Organism: Desulfotignum phosphitoxidans DSM 13687. Proteins placed by automatic annotation (unreviewed entries).

Member: 3-deoxy-8-phosphooctulonate synthase (EC 2.5.1.55). Genes: kdsA (Dpo_3c02660, S0G646)
  D-arabinose 5-phosphate + phosphoenolpyruvate + H2O = 3-deoxy-alpha-D-manno-2-octulosonate-8-phosphate + phosphate [RHEA:14053]

Pathway: lipopolysaccharide biosynthesis (bacterial outer membrane biogenesis) in Desulfotignum phosphitoxidans DSM 13687.
